AMP biosynthesis via salvage pathway in Amblyomma triste

Class: Purine metabolism. Proteins placed by automatic annotation (unreviewed entries).

Sub-pathway: AMP from adenosine
Step 1 of 1: adenosine kinase (EC 2.7.1.20). Genes: A0A023GIX4
  adenosine + ATP = AMP + ADP + H(+) [RHEA:20824]
